MapMan bin: RNA processing > pre-mRNA splicing > U2-type-intron-specific major spliceosome > U2 small nuclear ribonucleoprotein particle (snRNP) > pre-mRNA splicing factor (SFPS/DRT111)
Species: Tripterygium wilfordii
Database: MapMan bin assignment (PLAZA 5.0)
Identifier: 16.2.1.2.8
Parent bin: RNA processing > pre-mRNA splicing > U2-type-intron-specific major spliceosome > U2 small nuclear ribonucleoprotein particle (snRNP)

Genes assigned to this bin (1):
- TWI53G0754
